Galactose metabolism in Calidris pygmaea

Class: Carbohydrate metabolism. Proteins placed by automatic annotation (unreviewed entries).

Member: aldose 1-epimerase (EC 5.1.3.3). Genes: ENSCPGG00000001310.1 (A0A8C3J3K5)
  alpha-D-glucose = beta-D-glucose [RHEA:10264]
  alpha-D-galactose = beta-D-galactose [RHEA:28675]
Member: UDP-glucose 4-epimerase (EC 5.1.3.2); UDP-N-acetylglucosamine 4-epimerase (EC 5.1.3.7). Genes: ENSCPGG00000017686.1 (A0A8C3KM43)
  UDP-alpha-D-glucose = UDP-alpha-D-galactose [RHEA:22168]
  UDP-N-acetyl-alpha-D-glucosamine = UDP-N-acetyl-alpha-D-galactosamine [RHEA:20517]
